Protein lipoylation via endogenous pathway in Flavobacterium enshiense DK69

Class: Protein modification. Proteins placed by automatic annotation (unreviewed entries).

Sub-pathway: protein N(6)-(lipoyl)lysine from octanoyl-[acyl-carrier-protein]
Step 1 of 2: lipoyl(octanoyl) transferase (EC 2.3.1.181). Genes: lipB (Q767_05280, V6S9X1)
  octanoyl-[ACP] + L-lysyl-[protein] = N(6)-octanoyl-L-lysyl-[protein] + holo-[ACP] + H(+) [RHEA:17665]
Step 2 of 2: lipoyl synthase (EC 2.8.1.8). Genes: lipA (Q767_01255, V6S778)
  [[Fe-S] cluster scaffold protein carrying a second [4Fe-4S](2+) cluster] + N(6)-octanoyl-L-lysyl-[protein] + 2 oxidized [2Fe-2S]-[ferredoxin] + 2 S-adenosyl-L-methionine + 4 H(+) = [[Fe-S] cluster scaffold protein] + N(6)-[(R)-dihydrolipoyl]-L-lysyl-[protein] + 4 Fe(3+) + 2 hydrogen sulfide + 2 5'-deoxyadenosine + 2 L-methionine + 2 reduced [2Fe-2S]-[ferredoxin] [RHEA:16585]
